One subsystem of EMBL GEMs Cystobacter fuscus DSM 2262, a genome-scale metabolic model of Cystobacter fuscus DSM 2262: 3 reactions and 3 genes.
The model file names no subsystems; reactions are grouped by the subsystem or pathway that their identifiers have in BiGG, VMH, KEGG or MetaCyc, so a group may be only a fragment of its pathway.

- H+ [periplasm] + 3 Hydroxyphenylacetic acid [periplasm] => H+ [cytosol] + 3 Hydroxyphenylacetic acid [cytosol]. HPA permease, encoded by WP_043431374.1.
- H+ + Nicotinamide adenine dinucleotide - reduced + O2 + 3 Hydroxyphenylacetic acid => H2O + Nicotinamide adenine dinucleotide + 3-4-Dihydroxyphenylacetate in the cytosol. HPA monooxygenase (EC 1.14.14.9), no gene assigned.
- Phenylacetic acid [extracellular space] <=> Phenylacetic acid [periplasm]. Phenylacetic acid transport via outer membrane porin, encoded by WP_002627918.1 or WP_002631882.1.

Subsystem: Aromatic Acid Breakdown